8128 (GEMsforTrophicLevels): Transport reactions (part 16 of 19)
Organism: Oreochromis niloticus
3917 reactions and 719 genes.

3216. Transport of 5, 8, 11, 14, 17-Eicosapentenoic Acid, Extracellular Space
   ATP [cytosol] + H2O [cytosol] + 5,8,11,14,17-Eicosapentenoic Acid [cytosol] -> ADP [cytosol] + H+ [cytosol] + Pi [cytosol] + 5,8,11,14,17-Eicosapentenoic Acid [extracellular]
   Evidence: PMID 24653705, 9831619, 5555776, 23104810

3217. Transport (ATP-Dependent) into Extracellular Space, EC 3.6.3.44
   4-hydroxy-2-nonenal [cytosol] + ATP [cytosol] + H2O [cytosol] -> ADP [cytosol] + H+ [cytosol] + Pi [cytosol] + 4-hydroxy-2-nonenal [extracellular]
   Genes: abcc1
   Evidence: PMID 17121932

3218. Transport by Glut-5 Transporter into Extracellular Space
   D-glucarate [extracellular] <-> D-glucarate [cytosol]
   Genes: ENSONIG00000027420
   Evidence: PMID 23084044

3219. 2-Hydroxyphenylacetate Proton Symport, Cytosol, EC 3.6.3.44
   2-hydroxyphenylacetate [cytosol] + H+ [cytosol] <-> H+ [extracellular] + 2-hydroxyphenylacetate [extracellular]
   Genes: slc16a1a or LOC100708667
   Evidence: PMID 15686408

3220. N (8)-Acetylspermidinium Transport, Cytosol
   N8-acetylspermidine [cytosol] <-> N8-acetylspermidine [extracellular]
   Genes: si:dkey-166k12.1 or slc22a4 or oatx or si:dkey-119m7.4
   Evidence: PMID 23851697

3221. Facilitated Diffusion Through Uniport Oct2 into Extracellular Space
   N-methylsalsolinol [cytosol] <-> N-methylsalsolinol [extracellular]
   Genes: LOC100699699 or LOC100699429
   Evidence: PMID 17460754

3222. Transport by Pmat Transporter into Extracellular Space, EC 3.6.3.44
   H+ [cytosol] + N-methylsalsolinol [cytosol] <-> H+ [extracellular] + N-methylsalsolinol [extracellular]
   Genes: slc29a4a
   Evidence: PMID 26376205

3223. Facilitated Diffusion Through Uniport Oct2 into Extracellular Space, EC 3.6.3.44
   salsolinol [cytosol] <-> salsolinol [extracellular]
   Genes: LOC100699699 or LOC100699429
   Evidence: PMID 17460754

3224. Transport by Monocarboxylate Transporter-2 into Extracellular Space
   H+ [extracellular] + 2-oxobutyrate [extracellular] <-> 2-oxobutyrate [cytosol] + H+ [cytosol]
   Genes: LOC100695918
   Evidence: PMID 9786900

3225. HMR_5348
   2-oxobutyrate [cytosol] + H+ [cytosol] -> 2-oxobutyrate [mitochondria] + H+ [mitochondria]
   Genes: slc16a4 or ENSONIG00000006234 or slc16a3b or slc16a6b or LOC100695918 or slc16a1a or LOC100708667 or LOC100710820 or slc16a5a
   Evidence: PMID 12107270, 12739169, 12829793, 17245649, 18375207, 8476015, 8557697, 9786900

3226. HMR_5349
   2-oxobutyrate [mitochondria] + H+ [inner mitochondria] -> 2-oxobutyrate [cytosol] + H+ [mitochondria]
   Genes: slc16a4 or ENSONIG00000006234 or slc16a3b or slc16a6b or LOC100695918 or slc16a1a or LOC100708667 or LOC100710820 or slc16a5a
   Evidence: PMID 17603022, 6240978, 7876265

3227. Transport by ABCg2 into Extracellular Space, EC 3.6.3.44
   ATP [cytosol] + H2O [cytosol] + protoporphyrin [cytosol] -> ADP [cytosol] + H+ [cytosol] + Pi [cytosol] + protoporphyrin [extracellular]
   Genes: abcg2b
   Evidence: PMID 20705604

3228. Tyraminium Proton Symport, Cytosol, EC 3.6.3.44
   H+ [cytosol] + tyramine [cytosol] <-> H+ [extracellular] + tyramine [extracellular]
   Genes: slc29a4a
   Evidence: PMID 16099839

3229. Tyraminium Transport, Cytosol, EC 3.6.3.44
   tyramine [cytosol] <-> tyramine [extracellular]
   Genes: si:dkey-166k12.1 or LOC100699699 or slc22a4 or oatx or si:dkey-119m7.4 or LOC100699429
   Evidence: PMID 16722235

3230. Tryptaminium Transport, Cytosol
   H+ [cytosol] + tryptamine [cytosol] <-> H+ [extracellular] + tryptamine [extracellular]
   Genes: slc29a4a
   Evidence: PMID 16099839, 22396231

3231. Transport in via Sodium Symport into Extracellular Space
   Na+ [extracellular] + selenomethionine [extracellular] -> Na+ [cytosol] + selenomethionine [cytosol]
   Genes: ((LOC100700835 or ENSONIG00000015378) and cltrn) or ((LOC100700835 or ENSONIG00000015378) and ace2) or si:dkey-166k12.1 or slc22a4 or oatx or si:dkey-119m7.4
   Evidence: PMID 2723818

3232. Assumed Passive Diffusion into Extracellular Space
   selenomethionine [extracellular] <-> selenomethionine [cytosol]

3233. Transport (ATP-Dependent) into Extracellular Space
   5(S)-HEPE [cytosol] + ATP [cytosol] + H2O [cytosol] -> ADP [cytosol] + H+ [cytosol] + Pi [cytosol] + 5(S)-HEPE [extracellular]
   Genes: abcc1 or LOC100712200 or abcc4 or ENSONIG00000011902
   Evidence: PMID 18353444, 23945567

3234. Transport (ATP-Dependent) into Extracellular Space, EC 3.6.3.44
   5,15-DiHETE [cytosol] + ATP [cytosol] + H2O [cytosol] -> ADP [cytosol] + H+ [cytosol] + Pi [cytosol] + 5,15-DiHETE [extracellular]
   Genes: abcc1 or LOC100712200 or abcc4 or ENSONIG00000011902
   Evidence: PMID 18353444, 23945567

3235. Transport (ATP-Dependent) into Extracellular Space
   15-deoxy-prostaglandin J2 [cytosol] + ATP [cytosol] + H2O [cytosol] -> ADP [cytosol] + H+ [cytosol] + Pi [cytosol] + 15-deoxy-prostaglandin J2 [extracellular]
   Genes: abcc1 or LOC100712200 or abcc4 or ENSONIG00000011902
   Evidence: PMID 12835412, 18353444

3236. Transport (ATP-Dependent) into Extracellular Space, EC 3.6.3.44
   11-dehydro-thromboxane B2 [cytosol] + ATP [cytosol] + H2O [cytosol] -> ADP [cytosol] + H+ [cytosol] + Pi [cytosol] + 11-dehydro-thromboxane B2 [extracellular]
   Genes: abcc1 or LOC100712200 or abcc4 or ENSONIG00000011902
   Evidence: PMID 12835412, 18353444

3237. Transport by Ent1/Ent2 into Extracellular Space
   quinonoid dihydrobiopterin [extracellular] <-> quinonoid dihydrobiopterin [cytosol]
   Genes: LOC100691053 or LOC100707138 or LOC100710729 or LOC100704394
   Evidence: PMID 20956085

3238. Export Mediated by ATP Binding Cassette (ABC) Transporters, EC 3.6.3.44
   ATP [cytosol] + H2O [cytosol] + sphingosine-1-phosphate [cytosol] -> ADP [cytosol] + H+ [cytosol] + Pi [cytosol] + sphingosine-1-phosphate [extracellular]
   Genes: abca1b or abcc1 or LOC100694252

3239. Facilitated Diffusion Through Uniport Octs Transporters into Extracellular Space
   1,3-diaminopropane [cytosol] <-> 1,3-diaminopropane [extracellular]
   Genes: si:dkey-166k12.1 or LOC100699699 or slc22a4 or oatx or si:dkey-119m7.4 or LOC100699429
   Evidence: PMID 23458604, 21128598

3240. (3, 4-Dihydroxyphenyl)Acetate (Dopac) Transport, Cytosol
   3,4-dihydroxyphenylacetate [cytosol] <-> 3,4-dihydroxyphenylacetate [extracellular]
   Genes: slc22a6l or si:dkey-166k12.1 or slc22a4 or oatx or si:dkey-119m7.4
   Evidence: PMID 14737013

3241. 3, 4-Dihydroxymandelate Transport, Cytosol
   3,4-dihydroxymandelate [cytosol] <-> 3,4-dihydroxymandelate [extracellular]
   Genes: slc22a6l or si:dkey-166k12.1 or slc22a4 or oatx or si:dkey-119m7.4
   Evidence: PMID 14737013

3242. 5-Methoxytryptophol Transport, Cytosol
   5-methoxytryptophol [cytosol] <-> 5-methoxytryptophol [extracellular]
   Genes: slc22a6l or si:dkey-166k12.1 or slc22a4 or oatx or si:dkey-119m7.4
   Evidence: PMID 14737013

3243. Transport of Isobutyrylglycine into Cytosol
   isobutyrylglycine [mitochondria] -> isobutyrylglycine [cytosol]
   Evidence: PMID 20836999

3244. Transport of Isobutyrylglycine into Extracellular Space, EC 3.1.2.2
   isobutyrylglycine [cytosol] -> isobutyrylglycine [extracellular]
   Evidence: PMID 20836999

3245. Transport of N-Acetyl-L-Cysteine into Cytosol
   N-acetyl-L-cysteine [mitochondria] <-> N-acetyl-L-cysteine [cytosol]

3246. Transport of N-Acetyl-L-Cysteine into Extracellular Space
   N-acetyl-L-cysteine [cytosol] <-> N-acetyl-L-cysteine [extracellular]

3247. Transport of Trans-4-Coumarate, Mitochondrial
   4-coumarate [mitochondria] <-> 4-coumarate [cytosol]

3248. Transport of 4-Hydroxybenzoate, Extracellular Space
   4-hydroxybenzoate [cytosol] -> 4-hydroxybenzoate [extracellular]

3249. Transport of Succinic Semialdehyde, Mitochondrial
   succinate semialdehyde [mitochondria] <-> succinate semialdehyde [cytosol]

3250. Transport of Succinic Semialdehyde, Extracellular Space, EC 3.1.2.2
   succinate semialdehyde [cytosol] <-> succinate semialdehyde [extracellular]

3251. Transport of 15(R)-HEPE, Endoplasmatic Reticulum, Active Transport
   15(R)-HEPE [endoplasmic reticulum] + ATP [endoplasmic reticulum] + H2O [endoplasmic reticulum] -> 15(R)-HEPE [cytosol] + ADP [endoplasmic reticulum] + H+ [endoplasmic reticulum] + Pi [endoplasmic reticulum]
   Evidence: PMID 24653705, 9831619, 5555776, 23104810

3252. Transport of 15(R)-HEPE, Extracellular Space, Active Transport, EC 3.1.2.2
   15(R)-HEPE [cytosol] + ATP [cytosol] + H2O [cytosol] -> ADP [cytosol] + H+ [cytosol] + Pi [cytosol] + 15(R)-HEPE [extracellular]
   Evidence: PMID 24653705, 9831619, 5555776, 23104810

3253. Transport of Succinic Semialdehyde, Mitochondrial
   ecgonine-methyl ester [endoplasmic reticulum] <-> ecgonine-methyl ester [cytosol]

3254. Transport of Succinic Semialdehyde, Extracellular Space
   ecgonine-methyl ester [cytosol] <-> ecgonine-methyl ester [extracellular]

3255. Transport of 12 Hydroxy Arachidonic Acid, Endoplasmatic Reticulum, Active Transport
   12-hydroxy-arachidonate [endoplasmic reticulum] + ATP [endoplasmic reticulum] + H2O [endoplasmic reticulum] -> ADP [endoplasmic reticulum] + H+ [endoplasmic reticulum] + Pi [endoplasmic reticulum] + 12-hydroxy-arachidonate [cytosol]
   Evidence: PMID 9831619, 5555776, 23104810

3256. Transport of 12 Hydroxy Arachidonic Acid, Extracellular Space, Active Transport
   ATP [cytosol] + H2O [cytosol] + 12-hydroxy-arachidonate [cytosol] -> ADP [cytosol] + H+ [cytosol] + Pi [cytosol] + 12-hydroxy-arachidonate [extracellular]
   Evidence: PMID 9831619, 5555776, 23104810

3257. Transport of 18 Hydroxy Arachidonic Acid, Endoplasmatic Reticulum, Active Transport
   18-hydroxy-arachidonate [endoplasmic reticulum] + ATP [endoplasmic reticulum] + H2O [endoplasmic reticulum] -> ADP [endoplasmic reticulum] + H+ [endoplasmic reticulum] + Pi [endoplasmic reticulum] + 18-hydroxy-arachidonate [cytosol]
   Evidence: PMID 9831619, 5555776, 23104810

3258. Transport of 18 Hydroxy Arachidonic Acid, Extracellular Space, Active Transport
   ATP [cytosol] + H2O [cytosol] + 18-hydroxy-arachidonate [cytosol] -> ADP [cytosol] + H+ [cytosol] + Pi [cytosol] + 18-hydroxy-arachidonate [extracellular]
   Evidence: PMID 9831619, 5555776, 23104810

3259. Transport of Squalene, Endoplasmatic Reticulum, within Chylomicron
   squalene [endoplasmic reticulum] -> squalene [cytosol]
   Evidence: PMID 10998465

3260. Transport of Squalene, Extracellular Space, within Chylomicron
   squalene [cytosol] -> squalene [extracellular]
   Evidence: PMID 10998465

3261. Transport of 5-Guanidino-2-Oxopentanoic Acid, Peroxisomal
   5-guanidino-2-oxopentanoate [peroxisome] <-> 5-guanidino-2-oxopentanoate [cytosol]

3262. Transport of 5-Guanidino-2-Oxopentanoic Acid, Extracellular
   5-guanidino-2-oxopentanoate [cytosol] <-> 5-guanidino-2-oxopentanoate [extracellular]

3263. Transport of 3Beta-Hydroxyandrost-5-En-17-One
   ATP [cytosol] + dehydroepiandrosterone [cytosol] + H2O [cytosol] -> ADP [cytosol] + H+ [cytosol] + Pi [cytosol] + dehydroepiandrosterone [extracellular]
   Evidence: PMID 15448171

3264. Transport of 16Alpha-Hydroxydehydroepiandrosterone, Endoplasmatic Reticulum
   16alpha-hydroxydehydroepiandrosterone [endoplasmic reticulum] + ATP [cytosol] + H2O [cytosol] -> ADP [cytosol] + H+ [cytosol] + Pi [cytosol] + 16alpha-hydroxydehydroepiandrosterone [cytosol]
   Evidence: PMID 15290871

3265. Transport of 5Alpha-Androstane-3, 17-Dione, Endoplasmatic Reticulum
   5alpha-androstane-3,17-dione [endoplasmic reticulum] + ATP [cytosol] + H2O [cytosol] -> 5alpha-androstane-3,17-dione [cytosol] + ADP [cytosol] + H+ [cytosol] + Pi [cytosol]
   Evidence: PMID 15290871

3266. Transport of Estrone, Extracellular
   ATP [cytosol] + estrone [cytosol] + H2O [cytosol] -> ADP [cytosol] + H+ [cytosol] + Pi [cytosol] + estrone [extracellular]
   Evidence: PMID 15290871, 11105986

3267. Transport of 2-Hydroxyestrone, Extracellular
   2-hydroxyestrone [cytosol] + ATP [cytosol] + H2O [cytosol] -> ADP [cytosol] + H+ [cytosol] + Pi [cytosol] + 2-hydroxyestrone [extracellular]
   Evidence: PMID 15290871, 11105986

3268. Transport of Cholesterol-Ester-Palm, Endoplasmatic Reticulum, within Lipoproteins
   cholesterol-ester-palm [endoplasmic reticulum] -> cholesterol-ester-palm [cytosol]
   Evidence: PMID 10998465

3269. Transport of Cholesterol-Ester-Palm, Extracellular Space, within Lipoproteins
   cholesterol-ester-palm [cytosol] -> cholesterol-ester-palm [extracellular]
   Evidence: PMID 10998465

3270. Transport of (24S)-24-Hydroxycholesterol, Endoplasmatic Reticulum, within Lipoproteins
   24-hydroxycholesterol [endoplasmic reticulum] -> 24-hydroxycholesterol [cytosol]
   Evidence: PMID 10998465

3271. Transport of (24S)-24-Hydroxycholesterol, Extracellular Space, within Lipoproteins
   24-hydroxycholesterol [cytosol] -> 24-hydroxycholesterol [extracellular]
   Evidence: PMID 10998465

3272. Transport of 25-Hydroxycholesterol, Endoplasmatic Reticulum, within Lipoproteins
   25-hydroxycholesterol [endoplasmic reticulum] -> 25-hydroxycholesterol [cytosol]
   Evidence: PMID 10998465

3273. Transport of 25-Hydroxycholesterol, Extracellular Space, within Lipoproteins
   25-hydroxycholesterol [cytosol] -> 25-hydroxycholesterol [extracellular]
   Evidence: PMID 10998465

3274. Transport of Desmosterol, Endoplasmatic Reticulum, within Lipoproteins
   desmosterol [endoplasmic reticulum] -> desmosterol [cytosol]
   Evidence: PMID 10998465

3275. Transport of Desmosterol, Extracellular Space, within Lipoproteins
   desmosterol [cytosol] -> desmosterol [extracellular]
   Evidence: PMID 10998465

3276. Transport of 3-Iodo-L-Tyrosine
   3-iodo-L-tyrosine [cytosol] + Na+ [extracellular] <-> Na+ [cytosol] + 3-iodo-L-tyrosine [extracellular]

3277. Transport of 3, 5-Diiodo-L-Tyrosine
   3,5-diiodo-L-tyrosine [cytosol] + Na+ [extracellular] <-> Na+ [cytosol] + 3,5-diiodo-L-tyrosine [extracellular]

3278. Transport of 13-Cis-Retinoate
   13-cis-retinoate [cytosol] <-> 13-cis-retinoate [extracellular]

3279. Transport of 9-Cis-Retinoate
   9-cis-retinoate [cytosol] <-> 9-cis-retinoate [extracellular]

3280. 2, 5-Dihydroxybenzoate Diffusion, Cytosol
   2,5-dihydroxybenzoate [cytosol] <-> 2,5-dihydroxybenzoate [extracellular]

3281. Formyl-N-Acetyl-5-Methoxykynurenamine Diffusion, Cytosol
   formyl-N-acetyl-5-methoxykynurenamine [cytosol] <-> formyl-N-acetyl-5-methoxykynurenamine [extracellular]

3282. Peroxynitrite Diffusion, Cytosol
   peroxynitrite [cytosol] <-> peroxynitrite [extracellular]
   Evidence: PMID 19267456

3283. Transport of HomocysteineThiolactone
   homocysteine-thiolactone [cytosol] <-> homocysteine-thiolactone [extracellular]
   Evidence: PMID 22406444

3284. Transport (ATP-Dependent) into Extracellular Space
   ATP [cytosol] + gamma-glutamyl-cysteine [cytosol] + H2O [cytosol] -> ADP [cytosol] + H+ [cytosol] + Pi [cytosol] + gamma-glutamyl-cysteine [extracellular]
   Evidence: PMID 12897433

3285. Melatonin Diffusion, Cytosol
   melatonin [cytosol] -> melatonin [extracellular]
   Evidence: PMID 15649735

3286. 6-Hydroxymelatonin Diffusion, Cytosol
   6-hydroxymelatonin [cytosol] -> 6-hydroxymelatonin [extracellular]

3287. Assumed Passive Diffusion into Extracellular Space
   picolinic acid [cytosol] <-> picolinic acid [extracellular]

3288. Assumed Passive Diffusion into Extracellular Space
   uroporphyrin I [cytosol] <-> uroporphyrin I [extracellular]

3289. Assumed Passive Diffusion into Extracellular Space
   porphobilinogen [cytosol] <-> porphobilinogen [extracellular]

3290. Assumed Passive Diffusion into Extracellular Space
   propane-1,2-diol [cytosol] <-> propane-1,2-diol [extracellular]

3291. Assumed Passive Diffusion into Extracellular Space
   S-adenosylmethioninamine [cytosol] <-> S-adenosylmethioninamine [extracellular]
   Evidence: PMID 12031851

3292. Assumed Passive Diffusion into Extracellular Space
   L-xylulose [cytosol] <-> L-xylulose [extracellular]

3293. Assumed Passive Diffusion into Extracellular Space
   D-xylulose [cytosol] <-> D-xylulose [extracellular]

3294. Assumed Passive Diffusion into Extracellular Space
   D-gluconic acid [cytosol] <-> D-gluconic acid [extracellular]

3295. Assumed Passive Diffusion into Extracellular Space
   malonic-dialdehyde [cytosol] <-> malonic-dialdehyde [extracellular]
   Evidence: PMID 7132582

3296. Assumed Passive Diffusion into Extracellular Space
   Methanethiol [cytosol] <-> Methanethiol [extracellular]

3297. Assumed Passive Diffusion into Extracellular Space
   imidazole-4-acetate [extracellular] <-> imidazole-4-acetate [cytosol]

3298. Passive Diffusion into Extracellular Space
   sphinganine [extracellular] <-> sphinganine [cytosol]
   Evidence: PMID 16009329, 25133174

3299. HMR_8737
   sphinganine [cytosol] <-> sphinganine [endoplasmic reticulum]

3300. Sphinganine Intracellular Transport
   sphinganine [cytosol] <-> sphinganine [nucleus]

3301. Sphinganine Intracellular Transport
   sphinganine [cytosol] <-> sphinganine [Golgi apparatus]

3302. Assumed Passive Diffusion into Extracellular Space
   2-arachidonoylglycerol [cytosol] <-> 2-arachidonoylglycerol [extracellular]
   Evidence: PMID 16808043, 25817877

3303. Transport (ATP-Dependent) into Extracellular Space
   12,13-hydroxyoctadec-9(z)-enoate [cytosol] + ATP [cytosol] + H2O [cytosol] -> ADP [cytosol] + H+ [cytosol] + Pi [cytosol] + 12,13-hydroxyoctadec-9(z)-enoate [extracellular]
   Evidence: PMID 9831619, 5555776, 23104810

3304. Transport (ATP-Dependent) into Extracellular Space
   9,10-hydroxyoctadec-12(Z)-enoate [cytosol] + ATP [cytosol] + H2O [cytosol] -> ADP [cytosol] + H+ [cytosol] + Pi [cytosol] + 9,10-hydroxyoctadec-12(Z)-enoate [extracellular]
   Evidence: PMID 9831619, 5555776, 23104810

3305. Transport to Extracellular Space
   fructose-1,6-bisphosphate [cytosol] <-> fructose-1,6-bisphosphate [extracellular]

3306. Transport of Cocaine
   cocaine [extracellular] <-> cocaine [cytosol]

3307. Transport of Cocaine, Endoplasmic Reticulum
   cocaine [cytosol] <-> cocaine [endoplasmic reticulum]

3308. Transport of 5-Amino-2-Oxopentanoic Acid, Peroxisome
   5-amino-2-oxopentanoic acid [peroxisome] <-> 5-amino-2-oxopentanoic acid [cytosol]

3309. Transport of 5-Amino-2-Oxopentanoic Acid, Extracellular
   5-amino-2-oxopentanoic acid [cytosol] <-> 5-amino-2-oxopentanoic acid [extracellular]

3310. Transport of Lanosterol, Endoplasmic Reticulum
   lanosterol [endoplasmic reticulum] -> lanosterol [cytosol]

3311. Transport of Lanosterol
   lanosterol [cytosol] -> lanosterol [extracellular]
   Evidence: PMID 10998465

3312. Dopamine 4-0-Sulfate Transport (Diffusion)
   Dopamine 4-O-Sulphate [cytosol] -> Dopamine 4-O-Sulphate [extracellular]
   Evidence: PMID 23826355

3313. Dopamine 4-O-Glucuronide Transport, EC 3.6.3.44
   ATP [cytosol] + H2O [cytosol] + Dopamine-4-O-Glucuronide [cytosol] -> ADP [cytosol] + H+ [cytosol] + Pi [cytosol] + Dopamine-4-O-Glucuronide [extracellular]
   Genes: abcc1

3314. Dopamine 3-O-Glucuronide Transport, EC 3.6.3.44
   ATP [cytosol] + H2O [cytosol] + Dopamine-3-O-Glucuronide [cytosol] -> ADP [cytosol] + H+ [cytosol] + Pi [cytosol] + Dopamine-3-O-Glucuronide [extracellular]
   Genes: abcc1
   Evidence: PMID 8640791

3315. Transport of 5-S-Glutathionyl-L-Dopa, EC 3.6.3.44
   5-S-glutathionyl-L-dopa [cytosol] + ATP [cytosol] + H2O [cytosol] -> ADP [cytosol] + H+ [cytosol] + Pi [cytosol] + 5-S-glutathionyl-L-dopa [extracellular]
   Genes: abcc1 or ralbp1
   Evidence: PMID 9164836

3316. Transport of 5-S-Cysteinyldopa
   5-S-cysteinyldopa [cytosol] <-> 5-S-cysteinyldopa [extracellular]

3317. Transport of 4-S-Glutathionyl-5, 6-Dihydroxyindoline
   ATP [cytosol] + H2O [cytosol] + 4-S-Glutathionyl-5,6-Dihydroxyindoline [cytosol] -> ADP [cytosol] + H+ [cytosol] + Pi [cytosol] + 4-S-Glutathionyl-5,6-Dihydroxyindoline [extracellular]

3318. Transport of 5-S-Cysteinyldopamine
   5-S-Cysteinyldopamine [cytosol] <-> 5-S-Cysteinyldopamine [extracellular]

3319. Transport of 5-S-Glutathionyl-Dopamine, EC 3.6.3.44
   5-S-glutathionyl-dopamine [cytosol] + ATP [cytosol] + H2O [cytosol] -> ADP [cytosol] + H+ [cytosol] + Pi [cytosol] + 5-S-glutathionyl-dopamine [extracellular]
   Genes: abcc1 or ralbp1

3320. Transport of 6, 7-Dihydroxy-1, 2, 3, 4-Tetrahydroisoquinoline
   6,7-dihydroxy-1,2,3,4-tetrahydroisoquinoline [cytosol] <-> 6,7-dihydroxy-1,2,3,4-tetrahydroisoquinoline [extracellular]
   Evidence: PMID 8420138

3321. Transport of 6, 7-Dihydroxy-1, 2, 3, 4-Tetrahydroisoquinoline
   1,2-dehydrosalsolinol [cytosol] <-> 1,2-dehydrosalsolinol [extracellular]
   Evidence: PMID 8420138

3322. Ganglioside Ga1 (Asialo Gm1) Endocytosis
   GA1 [extracellular] -> GA1 [lysosome]

3323. Ganglioside Gm1A Endocytosis
   GM1alpha [extracellular] -> GM1alpha [lysosome]

3324. Ganglioside Gm2A Endocytosis
   GM2alpha [extracellular] -> GM2alpha [lysosome]

3325. Lactosylceramide Endocytosis
   Galactosyl Glucosyl Ceramide [extracellular] -> Galactosyl Glucosyl Ceramide [Golgi apparatus]

3326. Lactosylceramide Endocytosis
   Galactosyl Glucosyl Ceramide [extracellular] -> Galactosyl Glucosyl Ceramide [lysosome]

3327. Ganglioside Gd3 Endocytosis
   GD3 [extracellular] -> GD3 [Golgi apparatus]

3328. Ganglioside Gd3 Endocytosis
   GD3 [extracellular] -> GD3 [lysosome]

3329. Transport of Gd3, Lysosomal
   GD3 [lysosome] -> GD3 [cytosol]

3330. Transport of Gd3, Mitochondrial
   GD3 [cytosol] -> GD3 [mitochondria]

3331. Ganglioside Gm1 Endocytosis
   Ganglioside Gm1 [extracellular] -> Ganglioside Gm1 [Golgi apparatus]

3332. Ganglioside Gm1 Endocytosis
   Ganglioside Gm1 [extracellular] -> Ganglioside Gm1 [lysosome]

3333. Ganglioside Gm2 Endocytosis
   GM2 [extracellular] -> GM2 [Golgi apparatus]

3334. Ganglioside Gm2 Endocytosis
   GM2 [extracellular] -> GM2 [lysosome]

3335. Ammonia Er Transport, Diffusion
   NH4+ [cytosol] <-> NH4+ [endoplasmic reticulum]

3336. Omega Hydroxy Testosterone Transport
   19-hydroxytestosterone [cytosol] <-> 19-hydroxytestosterone [endoplasmic reticulum]

3337. UDPgalactose Transport (Nuclear)
   UDP-galactose [cytosol] -> UDP-galactose [nucleus]

3338. UDPgalactose Transport, Endoplasmatic Reticulum
   UDP-galactose [cytosol] -> UDP-galactose [endoplasmic reticulum]

3339. Fatty Acid Intracellular Transport, Mitochondrial
   (9Z,12Z,15Z,18Z)-tetracosatetraenoyl-CoA [cytosol] <-> (9Z,12Z,15Z,18Z)-tetracosatetraenoyl-CoA [mitochondria]

3340. Fatty Acid Intracellular Transport, Mitochondrial
   (6Z,9Z,12Z,15Z,18Z)-tetracosapentaenoyl-CoA [cytosol] <-> (6Z,9Z,12Z,15Z,18Z)-tetracosapentaenoyl-CoA [mitochondria]

3341. Fatty Acid Intracellular Transport, Mitochondrial
   (9Z,12Z,15Z,18Z,21Z)-tetracosapentaenoyl-CoA [cytosol] <-> (9Z,12Z,15Z,18Z,21Z)-tetracosapentaenoyl-CoA [mitochondria]

3342. Phytoceramide Transport, Golgi Apparatus
   Phytoceramide [cytosol] -> Phytoceramide [Golgi apparatus]

3343. Phytoceramide Transport, Endoplasmatic Reticulum
   Phytoceramide [cytosol] -> Phytoceramide [endoplasmic reticulum]

3344. Sphingosine Intracellular Transport
   sphingosine [cytosol] <-> sphingosine [nucleus]

3345. Sphingosine Intracellular Transport
   sphingosine [cytosol] <-> sphingosine [Golgi apparatus]

3346. Dihydroceramide Transport, Golgi Apparatus
   dihydroceramide pool [cytosol] -> dihydroceramide pool [Golgi apparatus]

3347. Dihydroceramide Transport, Endoplasmatic Reticulum
   dihydroceramide pool [cytosol] -> dihydroceramide pool [endoplasmic reticulum]

3348. Phytosphingosine Transport, from Golgi to Cytosol (Flippase?)
   phytosphingosine [Golgi apparatus] -> phytosphingosine [cytosol]

3349. Phytosphingosine Transport, from Er to Cytosol (Flippase?)
   phytosphingosine [endoplasmic reticulum] -> phytosphingosine [cytosol]

3350. Transport of 3, 4-Dihydroxyphenylethanol via Passive Diffusion
   3,4-Dihydroxyphenylethanol [extracellular] <-> 3,4-Dihydroxyphenylethanol [cytosol]

3351. Galactocerebroside Intracellular Transport
   D-galactosyl-N-acylsphingosine [cytosol] <-> D-galactosyl-N-acylsphingosine [endoplasmic reticulum]

3352. Galactocerebroside Intracellular Transport
   D-galactosyl-N-acylsphingosine [cytosol] <-> D-galactosyl-N-acylsphingosine [nucleus]

3353. Ceramide Transport Protei
   ceramide pool [cytosol] <-> ceramide pool [nucleus]

3354. Transport of Gd1A
   GD1a [Golgi apparatus] -> GD1a [cytosol]

3355. Transport of Gd1A
   GD1a [cytosol] -> GD1a [nucleus]

3356. ADP/ATP Transporter, Golgi
   ADP [Golgi apparatus] + ATP [cytosol] -> ADP [cytosol] + ATP [Golgi apparatus]

3357. Transport of Gd1B
   GD1b [cytosol] <-> GD1b [lysosome]

3358. Adenosine 3', 5'-Bisphosphate Lysosome Transport
   PAP [lysosome] -> PAP [cytosol]

3359. Glucuronidated bile acid excretion (CA-24G)
   ATP [cytosol] + H2O [cytosol] + Cholic acid-24glucuronide, CA-24G [cytosol] -> ADP [cytosol] + H+ [cytosol] + Pi [cytosol] + Cholic acid-24glucuronide, CA-24G [extracellular]
   Genes: abcg2b
   Evidence: PMID 10529008, 25210150

3360. Glucuronidated Compound Transport (CA-24G)
   Cholic acid-24glucuronide, CA-24G [cytosol] <-> Cholic acid-24glucuronide, CA-24G [endoplasmic reticulum]

3361. Cholic acid 3-sulfate ABC bile acid transporter
   ATP [cytosol] + H2O [cytosol] + Cholic acid 3-sulfate [cytosol] -> ADP [cytosol] + H+ [cytosol] + Pi [cytosol] + Cholic acid 3-sulfate [extracellular]
   Genes: abcg2b or LOC100712200 or abcc4 or ENSONIG00000011902
   Evidence: PMID 19131563, 25210150

3362. Glucuronidated bile acid excretion (CDCA-24G)
   ATP [cytosol] + H2O [cytosol] + Chenodeoxycholic acid-24glucuronide, CDCA-24G [cytosol] -> ADP [cytosol] + H+ [cytosol] + Pi [cytosol] + Chenodeoxycholic acid-24glucuronide, CDCA-24G [extracellular]
   Genes: abcg2b or abcb11b
   Evidence: PMID 10529008, 25210150

3363. Glucuronidated Compound Transport (CDCA-24G)
   Chenodeoxycholic acid-24glucuronide, CDCA-24G [cytosol] <-> Chenodeoxycholic acid-24glucuronide, CDCA-24G [endoplasmic reticulum]

3364. Glucuronidated bile acid excretion (CDCA-3G)
   ATP [cytosol] + H2O [cytosol] + Chenodeoxycholic acid-3glucuronide, CDCA-3G [cytosol] -> ADP [cytosol] + H+ [cytosol] + Pi [cytosol] + Chenodeoxycholic acid-3glucuronide, CDCA-3G [extracellular]
   Genes: abcg2b or abcb11b
   Evidence: PMID 10529008, 25210150

3365. Glucuronidated Compound Transport (CDCA-3G)
   Chenodeoxycholic acid-3glucuronide, CDCA-3G [cytosol] <-> Chenodeoxycholic acid-3glucuronide, CDCA-3G [endoplasmic reticulum]

3366. Glucuronidated bile acid excretion (DCA-24g)
   ATP [cytosol] + H2O [cytosol] + Deoxycholic acid-24glucuronide, CDA-24G [cytosol] -> ADP [cytosol] + H+ [cytosol] + Pi [cytosol] + Deoxycholic acid-24glucuronide, CDA-24G [extracellular]
   Genes: abcg2b or abcb11b
   Evidence: PMID 10529008, 25210150

3367. Glucuronidated Compound Transport (DCA-24g)
   Deoxycholic acid-24glucuronide, CDA-24G [cytosol] <-> Deoxycholic acid-24glucuronide, CDA-24G [endoplasmic reticulum]

3368. Glucuronidated bile acid excretion (DCA-3G)
   ATP [cytosol] + H2O [cytosol] + Deoxycholic acid-3glucuronide, CDA-3G [cytosol] -> ADP [cytosol] + H+ [cytosol] + Pi [cytosol] + Deoxycholic acid-3glucuronide, CDA-3G [extracellular]
   Genes: abcg2b or abcb11b
   Evidence: PMID 10529008, 25210150

3369. Glucuronidated Compound Transport (DCA-3G)
   Deoxycholic acid-3glucuronide, CDA-3G [cytosol] <-> Deoxycholic acid-3glucuronide, CDA-3G [endoplasmic reticulum]

3370. Deoxycholic acid 3-sulfate ABC bile acid transporter
   ATP [cytosol] + H2O [cytosol] + Deoxycholic acid 3-sulfate [cytosol] -> ADP [cytosol] + H+ [cytosol] + Pi [cytosol] + Deoxycholic acid 3-sulfate [extracellular]
   Genes: abcg2b or LOC100712200 or abcc4 or ENSONIG00000011902
   Evidence: PMID 19131563, 25210150

3371. Glycocholic acid 3-sulfate ABC bile acid transporter
   ATP [cytosol] + H2O [cytosol] + Glycocholic acid 3-sulfate [cytosol] -> ADP [cytosol] + H+ [cytosol] + Pi [cytosol] + Glycocholic acid 3-sulfate [extracellular]
   Genes: abcg2b or LOC100712200 or abcc4 or ENSONIG00000011902
   Evidence: PMID 19131563, 25210150

3372. Glycochenodeoxycholic acid 3-sulfate ABC bile acid transporter
   ATP [cytosol] + H2O [cytosol] + Glycochenodeoxycholic acid 3-sulfate [cytosol] -> ADP [cytosol] + H+ [cytosol] + Pi [cytosol] + Glycochenodeoxycholic acid 3-sulfate [extracellular]
   Genes: abcg2b or LOC100712200 or abcc4 or ENSONIG00000011902
   Evidence: PMID 19131563, 25210150

3373. Glycodeoxycholic acid 3-sulfate ABC bile acid transporter
   ATP [cytosol] + H2O [cytosol] + Glycodeoxycholic acid 3-sulfate [cytosol] -> ADP [cytosol] + H+ [cytosol] + Pi [cytosol] + Glycodeoxycholic acid 3-sulfate [extracellular]
   Genes: abcg2b or LOC100712200 or abcc4 or ENSONIG00000011902
   Evidence: PMID 19131563, 25210150

3374. Glycoursodeoxycholic acid 3-sulfate ABC bile acid transporter
   ATP [cytosol] + H2O [cytosol] + Glycoursodeoxycholic acid 3-sulfate [cytosol] -> ADP [cytosol] + H+ [cytosol] + Pi [cytosol] + Glycoursodeoxycholic acid 3-sulfate [extracellular]
   Genes: abcg2b or LOC100712200 or abcc4 or ENSONIG00000011902
   Evidence: PMID 19131563, 25210150

3375. Glucuronidated bile acid excretion (HCA-24G)
   ATP [cytosol] + H2O [cytosol] + Hyocholic acid-24glucuronide, HCA-24G [cytosol] -> ADP [cytosol] + H+ [cytosol] + Pi [cytosol] + Hyocholic acid-24glucuronide, HCA-24G [extracellular]
   Genes: abcg2b or abcb11b
   Evidence: PMID 10529008, 25210150

3376. Glucuronidated Compound Transport (HCA-24G)
   Hyocholic acid-24glucuronide, HCA-24G [cytosol] <-> Hyocholic acid-24glucuronide, HCA-24G [endoplasmic reticulum]

3377. Glucuronidated bile acid excretion (HCA-6G)
   ATP [cytosol] + H2O [cytosol] + Hyocholic acid-6glucuronide, HCA-6G [cytosol] -> ADP [cytosol] + H+ [cytosol] + Pi [cytosol] + Hyocholic acid-6glucuronide, HCA-6G [extracellular]
   Genes: abcg2b or abcb11b
   Evidence: PMID 10529008, 25210150

3378. Glucuronidated Compound Transport (HCA-6G)
   Hyocholic acid-6glucuronide, HCA-6G [cytosol] <-> Hyocholic acid-6glucuronide, HCA-6G [endoplasmic reticulum]

3379. Glucuronidated bile acid excretion (HDCA-24G)
   ATP [cytosol] + H2O [cytosol] + Hyodeoxycholic acid-24glucuronide, HDCA-24G [cytosol] -> ADP [cytosol] + H+ [cytosol] + Pi [cytosol] + Hyodeoxycholic acid-24glucuronide, HDCA-24G [extracellular]
   Genes: abcg2b or abcb11b
   Evidence: PMID 10529008, 25210150

3380. Glucuronidated Compound Transport (HDCA-24G)
   Hyodeoxycholic acid-24glucuronide, HDCA-24G [cytosol] <-> Hyodeoxycholic acid-24glucuronide, HDCA-24G [endoplasmic reticulum]

3381. Glucuronidated bile acid excretion (HDCA-6G)
   ATP [cytosol] + H2O [cytosol] + Hyodeoxycholic acid-6glucuronide, HDCA-6G [cytosol] -> ADP [cytosol] + H+ [cytosol] + Pi [cytosol] + Hyodeoxycholic acid-6glucuronide, HDCA-6G [extracellular]
   Genes: abcg2b or abcb11b
   Evidence: PMID 10529008, 25210150

3382. Glucuronidated Compound Transport (HDCA-6G)
   Hyodeoxycholic acid-6glucuronide, HDCA-6G [cytosol] <-> Hyodeoxycholic acid-6glucuronide, HDCA-6G [endoplasmic reticulum]

3383. Glucuronidated bile acid excretion (LCA-24G)
   ATP [cytosol] + H2O [cytosol] + Lithocholic acid-24glucuronide, CDCA-24G [cytosol] -> ADP [cytosol] + H+ [cytosol] + Pi [cytosol] + Lithocholic acid-24glucuronide, CDCA-24G [extracellular]
   Genes: abcg2b or abcb11b
   Evidence: PMID 10529008, 25210150

3384. Glucuronidated Compound Transport (LCA-24G)
   Lithocholic acid-24glucuronide, CDCA-24G [cytosol] <-> Lithocholic acid-24glucuronide, CDCA-24G [endoplasmic reticulum]

3385. Glucuronidated bile acid excretion (LCA-3G)
   ATP [cytosol] + H2O [cytosol] + Lithocholic acid-3glucuronide, CDCA-3G [cytosol] -> ADP [cytosol] + H+ [cytosol] + Pi [cytosol] + Lithocholic acid-3glucuronide, CDCA-3G [extracellular]
   Genes: abcg2b or abcb11b
   Evidence: PMID 10529008, 25210150

3386. Glucuronidated Compound Transport (LCA-3G)
   Lithocholic acid-3glucuronide, CDCA-3G [cytosol] <-> Lithocholic acid-3glucuronide, CDCA-3G [endoplasmic reticulum]

3387. Lithocholic acid 3-sulfate ABC bile acid transporter
   ATP [cytosol] + H2O [cytosol] + Lithocholic acid 3-sulfate [cytosol] -> ADP [cytosol] + H+ [cytosol] + Pi [cytosol] + Lithocholic acid 3-sulfate [extracellular]
   Genes: abcg2b or LOC100712200 or abcc4 or ENSONIG00000011902
   Evidence: PMID 19131563, 25210150

3388. Bile salt transport (hyodeoxycholic acid)
   hyodeoxycholate [cytosol] <-> hyodeoxycholate [endoplasmic reticulum]
   Evidence: PMID 15975683

3389. Taurocholic acid 3-sulfate ABC bile acid transporter
   ATP [cytosol] + H2O [cytosol] + Taurocholic acid 3-sulfate [cytosol] -> ADP [cytosol] + H+ [cytosol] + Pi [cytosol] + Taurocholic acid 3-sulfate [extracellular]
   Genes: abcg2b or LOC100712200 or abcc4 or ENSONIG00000011902
   Evidence: PMID 19131563, 25210150

3390. Taurochenodeoxycholic acid 3-sulfate ABC bile acid transporter
   ATP [cytosol] + H2O [cytosol] + Taurochenodeoxycholic acid 3-sulfate [cytosol] -> ADP [cytosol] + H+ [cytosol] + Pi [cytosol] + Taurochenodeoxycholic acid 3-sulfate [extracellular]
   Genes: abcg2b or LOC100712200 or abcc4 or ENSONIG00000011902
   Evidence: PMID 19131563, 25210150

3391. Taurodeoxycholic acid 3-sulfate ABC bile acid transporter
   ATP [cytosol] + H2O [cytosol] + Taurodeoxycholic acid 3-sulfate [cytosol] -> ADP [cytosol] + H+ [cytosol] + Pi [cytosol] + Taurodeoxycholic acid 3-sulfate [extracellular]
   Genes: abcg2b or LOC100712200 or abcc4 or ENSONIG00000011902
   Evidence: PMID 19131563, 25210150

3392. Tauroursodeoxycholic acid 3-sulfate ABC bile acid transporter
   ATP [cytosol] + H2O [cytosol] + Tauroursodeoxycholic acid 3-sulfate [cytosol] -> ADP [cytosol] + H+ [cytosol] + Pi [cytosol] + Tauroursodeoxycholic acid 3-sulfate [extracellular]
   Genes: abcg2b or LOC100712200 or abcc4 or ENSONIG00000011902
   Evidence: PMID 19131563, 25210150

3393. Ursodeoxycholic acid 3-sulfate ABC bile acid transporter
   ATP [cytosol] + H2O [cytosol] + Ursodeoxycholic acid 3-sulfate [cytosol] -> ADP [cytosol] + H+ [cytosol] + Pi [cytosol] + Ursodeoxycholic acid 3-sulfate [extracellular]
   Genes: abcg2b or LOC100712200 or abcc4 or ENSONIG00000011902
   Evidence: PMID 19131563, 25210150

3394. 1A25HVITD2tm
   1-alpha,25-dihydroxyvitamin D2 [mitochondria] <-> 1-alpha,25-dihydroxyvitamin D2 [cytosol]

3395. 1A25HVITD2t
   1-alpha,25-dihydroxyvitamin D2 [cytosol] <-> 1-alpha,25-dihydroxyvitamin D2 [extracellular]

3396. GLACtm
   D-glucurono-6,3-lactone [cytosol] <-> D-glucurono-6,3-lactone [mitochondria]

3397. PIt2mi
   H+ [inner mitochondria] + Pi [inner mitochondria] -> H+ [mitochondria] + Pi [mitochondria]
   Genes: slc25a3a

3398. Htmi
   H+ [inner mitochondria] -> H+ [mitochondria]
   Genes: ucp1 or LOC100712231

3399. HMR_10023
   biomass [cytosol] -> biomass [extracellular]

3400. acyl-CoA pool transport (Cytosol to Peroxisome)
   acyl-CoA pool [cytosol] <-> acyl-CoA pool [peroxisome]

3401. TAG-chylomicron pool transport (Cytosol to Extracellular)
   TAG-chylomicron pool [cytosol] -> TAG-chylomicron pool [extracellular]

3402. TAG-chylomicron pool transport (Cytosol to Lysosome)
   TAG-chylomicron pool [cytosol] <-> TAG-chylomicron pool [lysosome]

3403. 1,2-diacylglycerol-LD-PC pool transport(Cytosol to Golgi apparatus)
   1,2-diacylglycerol-LD-PC pool [cytosol] <-> 1,2-diacylglycerol-LD-PC pool [Golgi apparatus]

3404. 1,2-diacylglycerol-LD-PC pool transport(Cytosol to Nucleus)
   1,2-diacylglycerol-LD-PC pool [cytosol] <-> 1,2-diacylglycerol-LD-PC pool [nucleus]

3405. 1,2-diacylglycerol-LD-PC pool transport(Cytosol to
   1,2-diacylglycerol-LD-PC pool [cytosol] -> 1,2-diacylglycerol-LD-PC pool [extracellular]

3406. 1,2-diacylglycerol-LD-PI pool transport(Cytosol to Extracellular)
   1,2-diacylglycerol-LD-PI pool [cytosol] <-> 1,2-diacylglycerol-LD-PI pool [nucleus]

3407. CDP-diacylglycerol-CL pool transport(Cytosol to Mitochondria)
   CDP-diacylglycerol-CL pool [cytosol] <-> CDP-diacylglycerol-CL pool [mitochondria]

3408. fatty acid-chylomicron pool transport(Cytosol to Extracellular)
   fatty acid-chylomicron pool [cytosol] -> fatty acid-chylomicron pool [extracellular]

3409. fatty acid-VLDL pool transport(Cytosol to Extracellular)
   fatty acid-VLDL pool [cytosol] -> fatty acid-VLDL pool [extracellular]

3410. phosphatidate-LD-PI pool transport(Cytosol to Mitochondria)
   phosphatidate-LD-PI pool [cytosol] <-> phosphatidate-LD-PI pool [mitochondria]

3411. phosphatidate-LD-PI pool transport(Cytosol to Endoplasmic reticulum)
   phosphatidate-LD-PI pool [cytosol] <-> phosphatidate-LD-PI pool [endoplasmic reticulum]